A KEGG organism pathway
Organism: Desmodus rotundus (common vampire bat) (Eukaryotes > Animals > Mammals > Chiroptera)
The steps and any description are KEGG's general ones. This genome's genes are matched to them by orthology.

## Reactions
Sulfate <=> Adenylyl sulfate. ATP + Sulfate <=> Diphosphate + Adenylyl sulfate (R00529, EC 2.7.7.4). Catalysed by 3'-phosphoadenosine 5'-phosphosulfate synthase: PAPSS1 (112296373), PAPSS2 (112307351).
Adenylyl sulfate => 3'-Phosphoadenylyl sulfate. ATP + Adenylyl sulfate <=> ADP + 3'-Phosphoadenylyl sulfate (R00509, EC 2.7.1.25). Catalysed by 3'-phosphoadenosine 5'-phosphosulfate synthase: PAPSS1, PAPSS2.
3'-Phosphoadenylyl sulfate => Adenylyl sulfate. 3'-Phosphoadenylyl sulfate + H2O <=> Adenylyl sulfate + Orthophosphate (R00508, EC 3.1.3.7). Catalysed by 3'(2'), 5'-bisphosphate nucleotidase: BPNT1 (112318870); Golgi-resident PAP phosphatase: BPNT2 (112315639).
Sulfite => Sulfate. Sulfite + Oxygen + H2O <=> Sulfate + Hydrogen peroxide (R00533, EC 1.8.3.1). Catalysed by sulfite oxidase: SUOX (112319138).
Hydrogen sulfide => S-Sulfanylglutathione. Hydrogen sulfide + Glutathione + Quinone <=> S-Sulfanylglutathione + Hydroquinone (R11929, EC 1.8.5.8). Catalysed by eukaryotic sulfide quinone oxidoreductase: SQOR (112311815).
S-Sulfanylglutathione => Sulfite. S-Sulfanylglutathione + Oxygen + H2O <=> Glutathione + Sulfite (R08678, EC 1.13.11.18). Catalysed by sulfur dioxygenase: ETHE1 (112312868).
Methanethiol => Hydrogen sulfide. Methanethiol + Oxygen + H2O <=> Hydrogen sulfide + Formaldehyde + Hydrogen peroxide (R01851, EC 1.8.3.4). Catalysed by methanethiol oxidase: SELENBP1 (112316212).
Thiosulfate => Sulfite. Thiosulfate + Cyanide ion <=> Sulfite + Thiocyanate (R01931, EC 2.8.1.1). Catalysed by thiosulfate/3-mercaptopyruvate sulfurtransferase: TST (112321775), MPST (112321897).

This pathway is Sulfur metabolism - Desmodus rotundus (common vampire bat).
KEGG pathway dro00920
Class: Metabolism > Energy metabolism
